Glycogen biosynthesis in Nakamurella antarctica

Class: Glycan biosynthesis. Proteins placed by automatic annotation (unreviewed entries).

Member: glucose-1-phosphate adenylyltransferase (EC 2.7.7.27). Genes: glgC (EH165_08240, A0A3G8ZLC6)
  alpha-D-glucose 1-phosphate + ATP + H(+) = ADP-alpha-D-glucose + diphosphate [RHEA:12120]
Member: maltokinase (EC 2.7.1.175). Genes: EH165_06485 (A0A3G8ZKK7)
  D-maltose + ATP = alpha-maltose 1-phosphate + ADP + H(+) [RHEA:31915]
Other members. Genes: glgB (EH165_06480, A0A3G8ZL05)
